Mesorhizobium sp. WSM1497

Carbohydrate-active enzymes of this genome, by CAZy family (locus or protein name [GenBank protein]).
Taxonomy ID: 278153
Lineage: cellular organisms; Bacteria; Pseudomonadati; Pseudomonadota; Alphaproteobacteria; Hyphomicrobiales; Phyllobacteriaceae; Mesorhizobium; unclassified Mesorhizobium
Glycoside Hydrolases (GH) in 42 proteins; GlycosylTransferases (GT) in 72 proteins; Polysaccharide Lyases (PL) in 1 proteins; Carbohydrate Esterases (CE) in 5 proteins; Carbohydrate-Binding Modules (CBM) in 6 proteins

GH1 (1): A9K65_034255 [ARP68417.1]
GH3 (1): A9K65_018820 [ARP65204.1]
GH4 (2): A9K65_012370 [ARP64080.1]; A9K65_012395 [ARP64085.1]
GH5 (2): A9K65_015220 [ARP64568.1]; A9K65_006625 [ARP63095.1]
GH13 (5): A9K65_027155 [ARP66615.1]; A9K65_013760 [ARP64327.1]; A9K65_013730 [ARP64322.1]; A9K65_013725 [ARP64321.1]; A9K65_001975 [ARP62288.1]
GH15 (1): A9K65_005495 [ARP62901.1]
GH16 (2): A9K65_034535 [ARP68456.1]; A9K65_001190 [ARP62146.1]
GH23 (7): A9K65_017015 [ARP64880.1]; A9K65_010490 [ARP67679.1]; A9K65_030055 [ARP67124.1]; A9K65_011865 [ARP63993.1]; A9K65_007015 [ARP63165.1]; A9K65_013530 [ARP67740.1]; A9K65_026550 [ARP66508.1]
GH25 (4): A9K65_027775 [ARP66722.1]; A9K65_026535 [ARP66505.1]; A9K65_023875 [ARP66042.1]; A9K65_016975 [ARP64872.1]
GH26 (1): A9K65_026050 [ARP66420.1]
GH102 (1): A9K65_004445 [ARP62717.1]
GH103 (4): A9K65_009825 [ARP67666.1]; A9K65_004900 [ARP67569.1]; A9K65_000270 [ARP67473.1]; A9K65_016970 [ARP64871.1]
GH108 (1): A9K65_016175 [ARP64728.1]
GH127 (1): A9K65_014805 [ARP64499.1]
GH144 (1): A9K65_001350 [ARP62175.1]
GH176 (1): A9K65_016770 [ARP64835.1]
GHnc (3): A9K65_030395 [ARP67181.1]; A9K65_016705 [ARP64823.1]; A9K65_010125 [ARP67673.1]
GT1 (4): A9K65_005600 [ARP62919.1]; A9K65_033860 [ARP68348.1]; A9K65_033870 [ARP68350.1]; A9K65_005630 [ARP62925.1]
GT2 (22): A9K65_015590 [ARP64630.1]; A9K65_001150 [ARP62138.1]; A9K65_034945 [ARP68514.1]; A9K65_002020 [ARP67503.1]; A9K65_026035 [ARP66417.1]; A9K65_009575 [ARP63601.1]; A9K65_001140 [ARP62136.1]; A9K65_034490 [ARP68582.1]; A9K65_027260 [ARP66634.1]; A9K65_007835 [ARP63306.1]; A9K65_001200 [ARP62148.1]; A9K65_026045 [ARP66419.1]; A9K65_029290 [ARP66987.1]; A9K65_034935 [ARP68512.1]; A9K65_012560 [ARP64115.1]; A9K65_031640 [ARP67359.1]; A9K65_002025 [ARP62297.1]; A9K65_032025 [ARP68135.1]; A9K65_011760 [ARP63973.1]; A9K65_001145 [ARP62137.1]; A9K65_015595 [ARP64631.1]; A9K65_002030 [ARP62298.1]
GT2+CEnc (1): A9K65_034000 [ARP68374.1]
GT4 (17): A9K65_033865 [ARP68349.1]; A9K65_034245 [ARP68415.1]; A9K65_029780 [ARP67074.1]; A9K65_024575 [ARP66169.1]; A9K65_015225 [ARP64569.1]; A9K65_029265 [ARP66982.1]; A9K65_016765 [ARP64834.1]; A9K65_015230 (fragment) [ARP64570.1]; A9K65_025700 [ARP66365.1]; A9K65_034960 [ARP68517.1]; A9K65_033900 [ARP68356.1]; A9K65_034930 [ARP68511.1]; A9K65_011430 [ARP63920.1]; A9K65_034955 [ARP68516.1]; A9K65_034950 [ARP68515.1]; A9K65_029715 [ARP67063.1]; A9K65_001170 [ARP62142.1]
GT5 (1): A9K65_027170 [ARP66618.1]
GT9 (4): A9K65_011715 [ARP63965.1]; A9K65_027415 [ARP66661.1]; A9K65_015250 [ARP64573.1]; A9K65_011720 [ARP63966.1]
GT19 (1): A9K65_022145 [ARP65745.1]
GT20 (1): A9K65_016775 [ARP64836.1]
GT21 (1): A9K65_032100 [ARP67421.1]
GT25 (1): A9K65_000900 [ARP62094.1]
GT25+GT121 (1): A9K65_027435 [ARP66664.1]
GT26 (1): A9K65_012570 [ARP64117.1]
GT28 (1): A9K65_017075 [ARP64891.1]
GT30 (1): A9K65_025215 [ARP66283.1]
GT35 (1): A9K65_027185 [ARP66621.1]
GT51 (5): A9K65_016665 [ARP64815.1]; A9K65_019190 [ARP65267.1]; A9K65_026920 [ARP66575.1]; A9K65_007040 [ARP63169.1]; A9K65_008965 [ARP63488.1]
GT84+GH189+GH94 (1): A9K65_024980 [ARP66238.1]
GT119 (1): A9K65_017070 [ARP64890.1]
GT121 (1): A9K65_027245 [ARP66631.1]
GTnc (3): A9K65_027910 [ARP66747.1]; A9K65_005365 [ARP62877.1]; A9K65_034965 [ARP68518.1]
GTnc+GT25 (1): A9K65_032395 [ARP68149.1]
PL38 (1): A9K65_009745 [ARP63631.1]
CE4 (2): A9K65_001870 [ARP62270.1]; A9K65_031635 [ARP67358.1]
CE9 (1): A9K65_003595 [ARP62567.1]
CE11 (1): A9K65_017110 [ARP64898.1]
CBM48+GH13 (2): A9K65_027160 [ARP66616.1]; A9K65_027180 [ARP66620.1]
CBM50 (3): A9K65_009865 [ARP63648.1]; A9K65_002365 [ARP62360.1]; A9K65_026300 [ARP66464.1]
CBM50+CBM50 (1): A9K65_018865 [ARP65212.1]